S-adenosyl-L-methionine biosynthesis in Cenarchaeum symbiosum A

Class: Amino-acid biosynthesis. Proteins placed by automatic annotation (unreviewed entries).

Other members. Genes: CENSYa_1950 (A0RYZ1)
